Nitrogen metabolism - Amycolatopsis mediterranei S699
KEGG pathway amm00910
Organism: Amycolatopsis mediterranei S699 (Prokaryotes > Bacteria > Actinomycetota > Amycolatopsis)
Projected from a reference pathway through KEGG orthologs, so not all of it need apply to this organism.
Class: Metabolism > Energy metabolism

Assimilatory nitrate reduction, nitrate => ammonia (module M00531, partly present):
1. Nitrate <=> Nitrite. Nitrite + Acceptor + H2O <=> Nitrate + Reduced acceptor (R00798, EC 1.7.99.-). Catalysed by assimilatory nitrate reductase electron transfer subunit: nasC (AMES_1115); assimilatory nitrate reductase catalytic subunit: nasA (AMES_1114).
2. Nitrite => Ammonia. Ammonia + 3 NAD+ + 2 H2O <=> Nitrite + 3 NADH + 3 H+ (R00787, EC 1.7.1.15). Catalysed by nitrite reductase (NADH) large subunit: nasB (AMES_1117); nitrite reductase (NADH) small subunit: nasD (AMES_1118).

Further reactions:
  Ammonia => L-Glutamine. ATP + L-Glutamate + Ammonia <=> ADP + Orthophosphate + L-Glutamine (R00253, EC 6.3.1.2). Catalysed by glutamine synthetase: glnA2 (AMES_1213), glnA (AMES_1222), glnA3-1 (AMES_2274), glnA3-2 (AMES_2560), glnA4-1 (AMES_1794), glnA4-2 (AMES_2667).
  L-Glutamate <=> Ammonia. L-Glutamate + NAD+ + H2O <=> 2-Oxoglutarate + Ammonia + NADH + H+ (R00243, EC 1.4.1.2, 1.4.1.3). Catalysed by glutamate dehydrogenase (NAD(P)+): AMES_4908, AMES_1338; glutamate dehydrogenase: AMES_6725.
  L-Glutamate <=> Ammonia. L-Glutamate + NADP+ + H2O <=> 2-Oxoglutarate + Ammonia + NADPH + H+ (R00248, EC 1.4.1.13, 1.4.1.3). Catalysed by glutamate dehydrogenase (NAD(P)+): AMES_4908, AMES_1338; glutamate synthase (NADPH) large chain: gltB (AMES_6928), gltB (AMES_2280); glutamate synthase (NADPH) small chain: gltD (AMES_6929), gltD (AMES_2281).
  L-Glutamine => L-Glutamate. 2 L-Glutamate + NADP+ <=> L-Glutamine + 2-Oxoglutarate + NADPH + H+ (R00114, EC 1.4.1.13). Catalysed by glutamate synthase (NADPH) large chain: gltB; glutamate synthase (NADPH) small chain: gltD.
  CO2 => HCO3-. HCO3- + H+ <=> CO2 + H2O (R10092, EC 4.2.1.1). Catalysed by carbonic anhydrase: cynT (AMES_8569), AMES_2192, AMES_2193, cynT (AMES_3559).
  2-Nitropropane => Nitrite. Ethylnitronate + Oxygen + Reduced FMN <=> Acetaldehyde + Nitrite + FMN + H2O (R00025, EC 1.13.12.16). Catalysed by nitronate monooxygenase: AMES_6573.

Other genes on the map:
  nasK (AMES_1116): MFS transporter nitrate/nitrite transporter [K02575]
